One subsystem of ccrgem Chondrus 1.3, a genome-scale metabolic model of Chondrus crispus: 14 reactions and 6 genes.

- 2 a ferrocytochrome b5 + 2 H+ + oxygen + lathosterol -> 2 a ferricytochrome b5 + 2 H2O + 7-dehydrocholesterol in the cytosol. 5alpha-cholest-7-en-3beta-ol, NADH:oxygen 5-oxidoreductase, encoded by CHC_T00006481001_1.
- NADPH + H+ + 7-dehydrocholesterol -> NADP+ + cholesterol in the cytosol. Cholesterol:NADP+ delta7-oxidoreductase, encoded by CHC_T00006493001_1.
- NADPH + 24,25-dihydrolanosterol + oxygen + H+ -> NADP+ + H2O + 4,4-dimethyl-14α-hydroxymethyl-5α-cholesta-8-en-3β-ol in the cytosol. 24,25-dihydrolanosterol 14-hydroxylase, encoded by CHC_T00009303001_1.
- 4,4-dimethyl-14α-hydroxymethyl-5α-cholesta-8-en-3β-ol + oxygen + NADPH + H+ -> 2 H2O + NADP+ + 4,4-dimethyl-14α-formyl-5α-cholesta-8-en-3β-ol in the cytosol. 4,4-dimethyl-14α-hydroxymethyl-5α-cholesta-8-en-3β-ol 14-dehydrogenase, encoded by CHC_T00009303001_1.
- 4,4-dimethyl-14α-formyl-5α-cholesta-8-en-3β-ol + oxygen + NADPH -> NADP+ + 4,4-dimethyl-5-α-cholesta-8,14-dien-3-β-ol + formate + H2O in the cytosol. 4,4-dimethyl-14α-formyl-5α-cholesta-8-en-3β-ol deformylase, encoded by CHC_T00009303001_1.
- H+ + NADPH + 4,4-dimethyl-5-α-cholesta-8,14-dien-3-β-ol -> NADP+ + 4,4-dimethyl-5α-cholesta-8-en-3-β-ol in the cytosol. RXN66-14, encoded by CHC_T00003466001_1.
- 4,4-dimethyl-5α-cholesta-8-en-3-β-ol + H+ + NAD(P)H + oxygen -> 4α-hydroxymethyl-4β-methyl-5α-cholesta-8-en-3β-ol + NAD(P)+ + H2O in the cytosol. 4,4-dimethyl-5α-cholesta-8-en-3-β-ol 4-hydroxylase, encoded by CHC_T00010320001_1.
- oxygen + H+ + NAD(P)H + 4α-hydroxymethyl-4β-methyl-5α-cholesta-8-en-3β-ol -> 4α-formyl-4β-methyl-5α-cholesta-8-en-3β-ol + 2 H2O + NAD(P)+ in the cytosol. 4α-hydroxymethyl-4β-methyl-5α-cholesta-8-en-3β-ol 4-dehydrogenase, encoded by CHC_T00010320001_1.
- NAD(P)H + 4α-formyl-4β-methyl-5α-cholesta-8-en-3β-ol + oxygen -> 4α-carboxy-4β-methyl-5α-cholesta-8-en-3β-ol + H2O + NAD(P)+ in the cytosol. 4α-formyl-4β-methyl-5α-cholesta-8-en-3β-ol 4-hydroxylase, encoded by CHC_T00010320001_1.
- NAD(P)+ + 4α-carboxy-4β-methyl-5α-cholesta-8-en-3β-ol -> NAD(P)H + CO2 + 4α-methyl-5α-cholesta-8-en-3-one in the cytosol. RXN66-18, encoded by CHC_T00003646001_1.
- H+ + NAD(P)H + 4α-methyl-cholesta-8-enol + oxygen -> 4α-hydroxymethyl-5α-cholesta-8-en-3β-ol + H2O + NAD(P)+ in the cytosol. 4α-methyl-cholesta-8-enol 4-hydroxylase, encoded by CHC_T00010320001_1.
- 4α-hydroxymethyl-5α-cholesta-8-en-3β-ol + oxygen + H+ + NAD(P)H -> NAD(P)+ + 4α-formyl-5α-cholesta-8-en-3β-ol + 2 H2O in the cytosol. 4α-hydroxymethyl-5α-cholesta-8-en-3β-ol 4-dehydrogenase, encoded by CHC_T00010320001_1.
- NAD(P)H + oxygen + 4α-formyl-5α-cholesta-8-en-3β-ol -> 4α-carboxy-5α-cholesta-8-en-3β-ol + H2O + NAD(P)+ in the cytosol. 4α-formyl-5α-cholesta-8-en-3β-ol 4-hydroxylase, encoded by CHC_T00010320001_1.
- 4α-carboxy-5α-cholesta-8-en-3β-ol + NAD(P)+ -> NAD(P)H + 5α-cholesta-8-en-3-one + CO2 in the cytosol. RXN66-23, encoded by CHC_T00003646001_1.

Subsystem: cholesterol biosynthesis II (via 24,25-dihydrolanosterol)